Organism: Oncorhynchus tshawytscha. Proteins placed by automatic annotation (unreviewed entries).

Member: phosphoenolpyruvate carboxykinase (GTP) (EC 4.1.1.32). Genes: PCK1 (A0A8C8H3V8)
  oxaloacetate + GTP = phosphoenolpyruvate + GDP + CO2 [RHEA:10388]
  L-seryl-[protein] + GTP = O-phospho-L-seryl-[protein] + GDP + H(+) [RHEA:64020]
Member: fructose-bisphosphatase (EC 3.1.3.11). Genes: LOC112246230 (A0A8C8EXN1), fbp1a (A0A8C8FMT8), LOC112257426 (A0A8C8I2S3)
  beta-D-fructose 1,6-bisphosphate + H2O = beta-D-fructose 6-phosphate + phosphate [RHEA:11064]
Member: glucose-6-phosphatase (EC 3.1.3.9). Genes: LOC112224176 (A0A8C8CH98), LOC112223541 (A0A8C8MCW9)
  D-glucose 6-phosphate + H2O = D-glucose + phosphate [RHEA:16689]
Member: triose-phosphate isomerase (EC 5.3.1.1); methylglyoxal synthase (EC 4.2.3.3). Genes: LOC112233277 (A0A8C8JMW2), LOC112264816 (A0A8C8K377)
  D-glyceraldehyde 3-phosphate = dihydroxyacetone phosphate [RHEA:18585]
  dihydroxyacetone phosphate = methylglyoxal + phosphate [RHEA:17937]
Member: pyruvate carboxylase (EC 6.4.1.1). Genes: LOC112231340 (A0A8C8EXZ9), pcxa (A0A8C8H7A3)
  hydrogencarbonate + pyruvate + ATP = oxaloacetate + ADP + phosphate + H(+) [RHEA:20844]
Other members. Genes: LOC112231340 (A0A8C8EXV0), pcxa (A0A8C8EYJ8), PCK2 (A0A8C8GG16)

Pathway: gluconeogenesis (carbohydrate biosynthesis) in Oncorhynchus tshawytscha.
